Cell cycle
Equus caballus pathway, WikiPathways WP179
This pathway was inferred from Homo sapiens pathway WP179.gpml (WP179_r140412) with a 96.0% conversion rate.
Classified as: cell cycle pathway, mitotic

The cell cycle is the series of events that takes place in a cell leading to its division and duplication (replication). Regulation of the cell cycle involves processes crucial to the survival of a cell, including the detection and repair of genetic damage as well as the prevention of uncontrolled cell division. Two key classes of regulatory molecules, cyclins and cyclin-dependent kinases (CDKs), determine a cell's progress through the cell cycle.

Sources: Cell cycle, KEGG. Protein phosphorylation sites were added based on information from PhosphoSitePlus (R), www.phosphosite.org.

Proteins on this pathway have targeted assays available via the CPTAC Assay Portal.

Steps of the pathway:
- DNA damage checkpoint -> PRKDC (dashed line)
- DNA damage checkpoint -> ATR (dashed line)
- PRKDC -> TP53 {P at Ser20, P at Ser15, P at Ser378}
- TP53 {P at Ser20, P at Ser15, P at Ser378} -> [Apoptosis] (dashed line)
- TP53 {P at Ser20, P at Ser15, P at Ser378} -> GADD45A
- TP53 {P at Ser20, P at Ser15, P at Ser378} -> SFN
- TP53 {P at Ser20, P at Ser15, P at Ser378} -> CDKN1A
- GADD45A -> (GADD45B, GADD45G)
- (GADD45B, GADD45G) -> PCNA
- (GADD45B, GADD45G) -| CCNB3:CCNB2:CCNB1:CDK1 complex
- PCNA -| CDK6:CCND2 {P at Thr280}:CDK4:CCND3 {P at Thr283}:CCND1 {P at Thr286} complex
- CDK6:CCND2 {P at Thr280}:CDK4:CCND3 {P at Thr283}:CCND1 {P at Thr286} complex -| (RBL2 {P at Ser672, P at Thr401, P at Ser1035}, RBL1 {P at Ser640, P at Ser964, P at Ser975, P at Thr369})
- CDK6:CCND2 {P at Thr280}:CDK4:CCND3 {P at Thr283}:CCND1 {P at Thr286} complex -| RB1 {P at Ser249}
- (RBL2 {P at Ser672, P at Thr401, P at Ser1035}, RBL1 {P at Ser640, P at Ser964, P at Ser975, P at Thr369}) is linked to (E2F4, E2F5, TFDP1, TFDP2)
- (E2F4, E2F5, TFDP1, TFDP2) -| S-phase proteins, Cyclin E
- RB1 {P at Ser249} is linked to ABL1
- RB1 {P at Ser249} binds (E2F1, E2F2, TFDP1, E2F3, TFDP2)
- (E2F1, E2F2, TFDP1, E2F3, TFDP2) -> S-phase proteins, Cyclin E (dashed line)
- SFN -| CCNB3:CCNB2:CCNB1:CDK1 complex
- TTK -> MAD1L1 {P}
- MAD1L1 {P} -> (MAD2L2, MAD1L1, BUB3)
- (MAD2L2, MAD1L1, BUB3) -| CDC20:ANAPC10:ANAPC13:ANAPC2:ANAPC4:ANAPC5:ANAPC7:ANAPC11:ANAPC1:CDC23:CDC16:CDC27 complex
- CDC20:ANAPC10:ANAPC13:ANAPC2:ANAPC4:ANAPC5:ANAPC7:ANAPC11:ANAPC1:CDC23:CDC16:CDC27 complex -> (PTTG1, PTTG2 (PTTG1))
- CDC20:ANAPC10:ANAPC13:ANAPC2:ANAPC4:ANAPC5:ANAPC7:ANAPC11:ANAPC1:CDC23:CDC16:CDC27 complex -> FZR1 {P}:CDC20:ANAPC10:ANAPC13:ANAPC2:ANAPC4:ANAPC5:ANAPC7:ANAPC11:ANAPC1:CDC23:CDC16:CDC27 complex (with [Ubiquitin-mediated proteolysis]; dashed line)
- (PTTG1, PTTG2 (PTTG1)) -| ESPL1
- ESPL1 -| SMC3:SMC1B:SMC1A:STAG1:STAG2:RAD21 complex
- (TGFB1, TGFB2, TGFB3) -> (SMAD4, SMAD3 {P at Thr179}, SMAD2 {P at Thr220}) (dashed line)
- (SMAD4, SMAD3 {P at Thr179}, SMAD2 {P at Thr220}) -> MYC
- (SMAD4, SMAD3 {P at Thr179}, SMAD2 {P at Thr220}) -> CDKN1A
- MYC -| ZBTB17
- ZBTB17 -> CDKN2B
- CDKN2A (LOC100146270) -| MDM2
- MDM2 -| RB1
- MDM2 -| TP53 {P at Ser20, P at Ser15, P at Ser378}
- (RBL1, E2F4, E2F5, TFDP1, TFDP2) -| MYC
- EP300 -> TP53 {P at Ser20, P at Ser15, P at Ser378}
- Growth factor -> [MAPK signaling pathway] (dashed line)
- [MAPK signaling pathway] -> CDK6:CCND2 {P at Thr280}:CDK4:CCND3 {P at Thr283}:CCND1 {P at Thr286} complex (dashed line)
- Growth factor withdrawal -> GSK3B (dashed line)
- GSK3B -| CDK6:CCND2 {P at Thr280}:CDK4:CCND3 {P at Thr283}:CCND1 {P at Thr286} complex
- (ATM, ATR) -> TP53 {P at Ser20, P at Ser15, P at Ser378} (PMID 9733515)
- (SKP1, SKP2, CUL1, RBX1) -| CDKN1B {P at Thr187}
- (SKP1, SKP2, CUL1, RBX1) -| CDKN1A
- ATM -> CHEK1 {P at Ser317, P at Ser345}
- BUB3 is linked to BUB1
- SMAD4 -> CDKN2B
- (CHEK2 {P at Ser35, P at Thr68, P at Ser33}, CHEK1 {P at Ser317, P at Ser345}) -> TP53 {P at Ser20, P at Ser15, P at Ser378}
- (CHEK2 {P at Ser35, P at Thr68, P at Ser33}, CHEK1 {P at Ser317, P at Ser345}) -| CDC25A {P at Thr507}
- (CHEK2 {P at Ser35, P at Thr68, P at Ser33}, CHEK1 {P at Ser317, P at Ser345}) -| CDC25B {P at Ser230}
- CDC25A {P at Thr507} -> CDK6:CCND2 {P at Thr280}:CDK4:CCND3 {P at Thr283}:CCND1 {P at Thr286} complex
- CDC25A {P at Thr507} -> CCNA2:CDK1 {P at Thr161, P at Tyr15}:CCNA1 complex
- CDC25A {P at Thr507} -> CDK2
- (CDKN2A (LOC100146270), CDKN2B, CDKN2C, CDKN2D) -| CDK6:CCND2 {P at Thr280}:CDK4:CCND3 {P at Thr283}:CCND1 {P at Thr286} complex
- (YWHAB, YWHAE, YWHAH, YWHAQ, YWHAZ, YWHAG) is linked to CDC25B {P at Ser230}
- CDK7:CCNH complex -> CDK2
- CDK7 -> CDK2
- CDK7 -> CDK1 {P at Thr161, P at Tyr15}
- CDK1 {P at Thr161, P at Tyr15} -> RB1
- (SKP1, CDK6, CUL1, RBX1) -| CCNE1:CCNE2:CDK2 complex
- CCNE1:CCNE2:CDK2 complex -| (CDKN1C {P}, CDKN1A, CDKN1B {P at Thr187})
- CCNE1:CCNE2:CDK2 complex -| RB1 {P at Ser249}
- (CDKN1C {P}, CDKN1A, CDKN1B {P at Thr187}) -| CDK6:CCND2 {P at Thr280}:CDK4:CCND3 {P at Thr283}:CCND1 {P at Thr286} complex
- (CDKN1C {P}, CDKN1A, CDKN1B {P at Thr187}) -| CDK2:CCNA1:CCNA2 complex
- (CDKN1C {P}, CDKN1A, CDKN1B {P at Thr187}) -| CCNE1:CCNE2:CDK2 complex
- CDK2:CCNA1:CCNA2 complex -| CDC6 {P at Ser74, P at Ser106, P at Ser54}
- CDK2:CCNA1:CCNA2 complex -| RB1 {P at Ser249}
- CDK2:CCNA1:CCNA2 complex -| (E2F1, E2F2, TFDP1, E2F3, TFDP2)
- CDC6 {P at Ser74, P at Ser106, P at Ser54} is linked to (ORC1, ORC2, ORC3, ORC4, ORC5, ORC6)
- (ORC1, ORC2, ORC3, ORC4, ORC5, ORC6) is linked to (MCM2, MCM3, MCM4, MCM5, MCM6, MCM7)
- (ORC1, ORC2, ORC3, ORC4, ORC5, ORC6) -> [DNA biosynthesis] (dashed line)
- (WEE1, WEE2) -| CCNB3:CCNB2:CCNB1:CDK1 complex
- (WEE1, WEE2) -| CCNA2:CDK1 {P at Thr161, P at Tyr15}:CCNA1 complex
- CDC45 is linked to (MCM2, MCM3, MCM4, MCM5, MCM6, MCM7)
- (HDAC1, HDAC2) is linked to RB1 {P at Ser249}
- FZR1 {P} -| CCNB3:CCNB2:CCNB1:CDK1 complex
- (CC14B (CDC14B), CDC14A) -> FZR1 {P}:CDC20:ANAPC10:ANAPC13:ANAPC2:ANAPC4:ANAPC5:ANAPC7:ANAPC11:ANAPC1:CDC23:CDC16:CDC27 complex
- (CDC7, DBF4) -> (MCM2, MCM3, MCM4, MCM5, MCM6, MCM7)
- (CDC25B {P at Ser230}, CDC25C) -> CDK1
- CDK1 -> PLK1
- PLK1 -> (CDC25B {P at Ser230}, CDC25C)
- PLK1 -| PKMYT1
- PKMYT1 -| CCNB3:CCNB2:CCNB1:CDK1 complex
- PKMYT1 -| CCNA2:CDK1 {P at Thr161, P at Tyr15}:CCNA1 complex

Also drawn, without a connecting line: Origin recognition complex (ORC1:ORC2:ORC3:ORC4:ORC5:ORC6 complex); Minichromosome maintenance complex (MCM2:MCM3:MCM4:MCM5:MCM6:MCM7 complex)

Gene products (119): CDC7, CDK7, PLK1, LOC100146270, MAD2L2, PCNA, CDK2, GSK3B, ESPL1, MCM2, TP53, CDC25B, CDC14B, CCNA1, CCNA2, RB1, HDAC1, MAD1L1, RBL2, RBL1, CDC45, ATM, TGFB1, CCNH, PTTG1, CHEK2, CDK1, PKMYT1, CDC20, SMAD4, CCNE1, CDC25C, ABL1, CCNE2, ATR, SFN, HDAC2, FZR1, SKP1, YWHAB, GADD45A, CDK6, CDC6, EP300, CDKN1C, SKP2, CCND2, BUB3, YWHAE, YWHAH, CCNB3, YWHAQ, CDC14A, YWHAZ, DBF4, MCM3, WEE1, MCM4, MCM5, CDK4, MCM6, PRKDC, MCM7, ANAPC10, ORC1, CDKN1A, ORC2, ORC3, SMAD3, ORC4, SMC3, ORC5, MDM2, ORC6, SMAD2, BUB1, TGFB2, CCND3, TGFB3, CCNB2, YWHAG, E2F4, CCNB1, E2F5, TFDP1, CHEK1, TFDP2, MYC, ZBTB17, CDKN2B, CDKN2C, CDKN2D, CCND1, CDKN1B, CUL1, RBX1, E2F1, E2F2, E2F3, GADD45B, GADD45G, CDC25A, TTK, SMC1B, SMC1A, STAG1, STAG2, RAD21, WEE2, ANAPC13, ANAPC2, ANAPC4, ANAPC5, ANAPC7, ANAPC11, ANAPC1, CDC23, CDC16, CDC27

Linked pathways: MAPK signaling pathway; Apoptosis; DNA biosynthesis; Ubiquitin-mediated proteolysis
Diagram labels: Cohesin; Separin; Securin; R-point (start)
Notes on components:
- CDC7: CDC7L1; CDC7 cell division cycle 7-like 1 (S. cerevisiae) [EC:2.7.1.-]
- CDK7: CDK2; cyclin-dependent kinase 2 [EC:2.7.1.-]
- PLK1: PLK; polo-like kinase (Drosophila) [EC:2.7.1.-]
- MAD2L2: MAD2L2; MAD2 mitotic arrest deficient-like 2 (yeast)
- PCNA: PCNA; proliferating cell nuclear antigen
- CDK2: CDK2; cyclin-dependent kinase 2 [EC:2.7.1.-]
- GSK3B: GSK3B; glycogen synthase kinase 3 beta [EC:2.7.1.37]
- ESPL1: ESPL1; extra spindle poles like 1 (S. cerevisiae
- CDC25B {P at Ser230}: CDC25C; cell division cycle 25C [EC:3.1.3.48]
- CC14B (CDC14B): CDC14B; CDC14 cell division cycle 14 homolog B (S. cerevisiae
- CCNA1: CCNA1; cyclin A1
- CCNA2: CCNA2; cyclin A2
- RB1: RB1; retinoblastoma 1 (including osteosarcoma)
- HDAC1: HDAC1; histone deacetylase 1
- MAD1L1: MAD1L1; MAD1 mitotic arrest deficient-like 1 (yeast
- RBL2 {P at Ser672, P at Thr401, P at Ser1035}: RB1; retinoblastoma 1 (including osteosarcoma)
- RBL1 {P at Ser640, P at Ser964, P at Ser975, P at Thr369}: RB1; retinoblastoma 1 (including osteosarcoma)
- CDC45: CDC45L; CDC45 cell division cycle 45-like (S. cerevisiae)
- ATM: ATM; ataxia telangiectasia mutated (includes complementation groups A C and D) [EC:2.7.1.37]
- CCNH: CCNH; cyclin H
- PTTG1: PTTG1; pituitary tumor-transforming
- CHEK2 {P at Ser35, P at Thr68, P at Ser33}: CHEK2; CHK2 checkpoint homolog (S. pombe) [EC:2.7.1.-]
- CDK1 {P at Thr161, P at Tyr15}: CDC2; cell division cycle 2 G1 to S and G2 to M [EC:2.7.1.-
- PKMYT1: PKMYT1; membrane-associated tyrosine- and threonine-specific cdc2-inhibitory kinas
- CDC20: CDC20; CDC20 cell division cycle 20 homolog (S. cerevisiae
- SMAD4: MADH4; MAD mothers against decapentaplegic homolog 4 (Drosophila)
- CCNE1: CCNE1; cyclin E
- CDC25C: CDC25B; cell division cycle 25B [EC:3.1.3.48]
- ABL1: ABL1; v-abl Abelson murine leukemia viral oncogene homolog 1 [EC:2.7.1.112
- CCNE2: CCNE2; cyclin E
- ATR: ATR; ataxia telangiectasia and Rad3 related
- SFN: YWHAG; tyrosine 3-monooxygenase/tryptophan 5-monooxygenase activation protein gamma polypeptid
- HDAC2: HDAC2; histone deacetylase 2
- PTTG2 (PTTG1): PTTG2; pituitary tumor-transforming
- CDK6: CDK6; cyclin-dependent kinase 6 [EC:2.7.1.-]
- CDC6 {P at Ser74, P at Ser106, P at Ser54}: CDC6; CDC6 cell division cycle 6 homolog (S. cerevisiae
- EP300: EP300; E1A binding protein p300
- CDKN1C {P}: CDKN1A; cyclin-dependent kinase inhibitor 1A (p21 Cip1)
- SKP2: SKP2; S-phase kinase-associated protein 2 (p45
- CCND2 {P at Thr280}: CCND2; cyclin D2
- BUB3: MAD2L1; MAD2 mitotic arrest deficient-like 1 (yeast)
- CCNB3: CCNB3; cyclin B
- CDC14A: CDC14A; CDC14 cell division cycle 14 homolog A (S. cerevisiae
- DBF4: ASK; activator of S phase kinas
- WEE1: WEE1; WEE1+ homolog (S. pombe) [EC:2.7.1.112]
- CDK4: CDK4; cyclin-dependent kinase 4 [EC:2.7.1.-]
- PRKDC: PRKDC; protein kinase DNA-activated catalytic polypeptide [EC:2.7.1.37]
- SMAD3 {P at Thr179}: MADH3; MAD mothers against decapentaplegic homolog 3 (Drosophila)
- SMC3: SMC1L1; SMC1 structural maintenance of chromosomes 1-like 1 (yeast
- MDM2: MDM2; Mdm2 transformed 3T3 cell double minute 2 p53 binding protein (mouse)
- SMAD2 {P at Thr220}: MADH3; MAD mothers against decapentaplegic homolog 3 (Drosophila)
- BUB1: BUB1; BUB1 budding uninhibited by benzimidazoles 1 homolog (yeast) [EC:2.7.1.-]
- CCND3 {P at Thr283}: CCND3; cyclin D3
- CCNB2: CCNB2; cyclin B2
- CCNB1: CCNB1; cyclin B1
- CDK1: CDC2; cell division cycle 2 G1 to S and G2 to M [EC:2.7.1.-
- CHEK1 {P at Ser317, P at Ser345}: CHEK1; CHK1 checkpoint homolog (S. pombe) [EC:2.7.1.-]
- CCND1 {P at Thr286}: CCND3; cyclin D3
- CDKN1B {P at Thr187}: CDKN1A; cyclin-dependent kinase inhibitor 1A (p21 Cip1)
- E2F1: E2F1; E2F transcription factor 1
- E2F2: E2F2; E2F transcription factor 2
- TFDP1: TFDP1; transcription factor Dp-1
- E2F3: E2F3; E2F transcription factor 3
- TFDP2: TFDP1; transcription factor Dp-1
- E2F4: E2F4; E2F transcription factor 4 p107/p130-binding
- E2F5: E2F5; E2F transcription factor 5 p130-binding
- CDC25A {P at Thr507}: PRKDC; protein kinase DNA-activated catalytic polypeptide [EC:2.7.1.37]
- TTK: BUB1B; BUB1 budding uninhibited by benzimidazoles 1 homolog beta (yeast) [EC:2.7.1.-]
- MAD1L1 {P}: MAD1L1; MAD1 mitotic arrest deficient-like 1 (yeast
- SMC1B: SMC1L1; SMC1 structural maintenance of chromosomes 1-like 1 (yeast
- SMC1A: SMC1L1; SMC1 structural maintenance of chromosomes 1-like 1 (yeast
- STAG1: SMC1L1; SMC1 structural maintenance of chromosomes 1-like 1 (yeast
- STAG2: SMC1L1; SMC1 structural maintenance of chromosomes 1-like 1 (yeast
- RAD21: ESPL1; extra spindle poles like 1 (S. cerevisiae
- WEE2: WEE1; WEE1+ homolog (S. pombe) [EC:2.7.1.112]
- CDK6: SKP2; S-phase kinase-associated protein 2 (p45
- ORC1: SKP2; S-phase kinase-associated protein 2 (p45
- ORC2: SKP2; S-phase kinase-associated protein 2 (p45
- ORC3: SKP2; S-phase kinase-associated protein 2 (p45
- ORC4: SKP2; S-phase kinase-associated protein 2 (p45
- ORC5: SKP2; S-phase kinase-associated protein 2 (p45
- ORC6: SKP2; S-phase kinase-associated protein 2 (p45
- MCM2: SKP2; S-phase kinase-associated protein 2 (p45
- MCM3: SKP2; S-phase kinase-associated protein 2 (p45
- MCM4: SKP2; S-phase kinase-associated protein 2 (p45
- MCM5: SKP2; S-phase kinase-associated protein 2 (p45
- MCM6: SKP2; S-phase kinase-associated protein 2 (p45
- MCM7: SKP2; S-phase kinase-associated protein 2 (p45
References:
- Canman CE et al. (1998) Activation of the ATM kinase by ionizing radiation and phosphorylation of p53. Science. PMID 9733515
- Hornbeck PV et al. (2015) PhosphoSitePlus, 2014: mutations, PTMs and recalibrations. Nucleic Acids Res. PMID 25514926